Minicystis-rosea (paromita98/RECONSTRUCTION-OF-GENOME-SCALE-METABOLIC-MODEL): nicotine biosynthesis
Organism: Minicystis rosea
5 reactions and 2 genes.

1. L-Aspartic acid:oxygen oxidoreductase (deaminating), EC 1.4.3.16
   H2O + O2 + L-Aspartate -> H2O2 + NH3 + Oxaloacetate  (cytosol)
   Genes: NZ_CP016211_1_11104547_11102988

2. L-aspartate:oxygen oxidoreductase, EC 1.4.3.16
   O2 + L-Aspartate -> H+ + H2O2 + Iminoaspartate  (cytosol)
   Genes: NZ_CP016211_1_11104547_11102988

3. glycerone phosphate:iminosuccinate alkyltransferase (cyclizing), EC 2.5.1.72
   Iminoaspartate + Glycerone-phosphate -> 2 H2O + Phosphate + Quinolinate  (cytosol)
   Genes: NZ_CP016211_1_12378730_12377765

4. Nicotinate-nucleotide:pyrophosphate phosphoribosyltransferase (carboxylating), EC 2.4.2.19
   H+ + PRPP + Quinolinate -> CO2 + PPi + Nicotinate ribonucleotide  (cytosol)

5. L-aspartate : fumarate oxidoreductase (deaminating), EC 1.4.3.16
   L-Aspartate + Fumarate -> H+ + Succinate + Iminoaspartate  (cytosol)
   Genes: NZ_CP016211_1_11104547_11102988